MapMan bin: RNA processing > messenger ribonucleoparticle (mRNP) export > TREX/THO mRNP trafficking complex > THO subcomplex > component THOC6
Species: Daucus carota
Database: MapMan bin assignment (PLAZA 5.0)
Identifier: 16.10.1.1.5
Parent bin: RNA processing > messenger ribonucleoparticle (mRNP) export > TREX/THO mRNP trafficking complex > THO subcomplex

Genes assigned to this bin (1):
- DCAR_010507
